MapMan bin: Cell cycle organisation > organelle division
Species: Citrus clementina
Database: MapMan bin assignment (PLAZA 5.0)
Identifier: 13.6
Parent bin: Cell cycle organisation
Child terms with annotated genes: Cell cycle organisation > organelle division > plastid division (27); Cell cycle organisation > organelle division > mitochondrion and peroxisome division (11)

Cell cycle organisation > organelle division > plastid division (27):
- Ciclev10023335m.g
- LOC18038132 (UDP-N-acetylenolpyruvoylglucosamine reductase)
- LOC18031474 (putative septum site-determining protein minD homolog, chloroplastic)
- LOC18043040 (dynamin-like protein ARC5)
- LOC18047620 (plastid division protein CDP1, chloroplastic)
- LOC18035675 (plastid division protein PDV2)
- LOC18049456 (probable transmembrane GTPase FZO-like, chloroplastic)
- LOC18033777 (cell division protein FtsZ homolog 2-1, chloroplastic)
- LOC18046786 (UDP-N-acetylglucosamine 1-carboxyvinyltransferase 2)
- LOC18041966 (putative transglycosylase H16_A0665)
- LOC18049220 (UDP-N-acetylglucosamine--N-acetylmuramyl-(pentapeptide) pyrophosphoryl-undecaprenol N-acetylglucosamine transferase)
- LOC18054950 (cell division protein FtsZ homolog 1, chloroplastic)
- LOC18034829 (epimerase family protein SDR39U1 homolog, chloroplastic)
- LOC18032057 (plastid division protein PDV1)
- LOC18039257 (cell division protein FtsZ homolog 2-1, chloroplastic)
- LOC18050708 (40S ribosomal protein S14-3)
- LOC18040640 (protein MULTIPLE CHLOROPLAST DIVISION SITE 1)
- Ciclev10006553m.g
- LOC18032393 (UDP-N-acetylmuramate--L-alanine ligase)
- Ciclev10033520m.g
- LOC18040325 (protein ACCUMULATION AND REPLICATION OF CHLOROPLASTS 6, chloroplastic)
- LOC18043208 (UDP-N-acetylmuramoyl-tripeptide--D-alanyl-D-alanine ligase)
- LOC18031689 (UDP-N-acetylmuramoylalanine--D-glutamate ligase)
- LOC18039684 (D-alanine--D-alanine ligase)
- LOC18048651 (UDP-N-acetylmuramoyl-L-alanyl-D-glutamate--2,6-diaminopimelate ligase MurE homolog, chloroplastic)
- LOC18051480 (ylmG homolog protein 1-2, chloroplastic)
- LOC18043613 (cell division topological specificity factor homolog, chloroplastic)

Cell cycle organisation > organelle division > mitochondrion and peroxisome division (11):
LOC18041034 LOC18038611 LOC18033710 LOC18054235 LOC18032879 LOC18031200 LOC18034812 LOC18046686 LOC18049055 LOC18032886 LOC18045503
